MapMan bin: External stimuli response > pathogen > pattern-triggered immunity (PTI) network > bacterial elicitor response > FLS2-BAK1 flagellin receptor complex > flagellin receptor protein kinase component (FLS2)
Species: Panicum hallii
Database: MapMan bin assignment (PLAZA 5.0)
Identifier: 26.9.1.1.1.1
Parent bin: External stimuli response > pathogen > pattern-triggered immunity (PTI) network > bacterial elicitor response > FLS2-BAK1 flagellin receptor complex

Genes assigned to this bin (1):
- Pahal.7G293500
